# Virion - Human immunodeficiency virus - Rhinichthys klamathensis goyatoka (western speckled dace)
KEGG pathway rkg03260
Organism: Rhinichthys klamathensis goyatoka (western speckled dace) (Eukaryotes > Animals > Fishes > Cypriniformes)
Projected from a reference pathway through KEGG orthologs, so not all of it need apply to this organism.
Class: Genetic Information Processing > Information processing in viruses

[Genes]
* ccr2 (130090835): C-C chemokine receptor type 5 [K04180]
* cxcr4b (130076615): C-X-C chemokine receptor type 4b [K04189]
* cxcr4a (130101382): C-X-C chemokine receptor type 4a [K04189]
* cd4-1 (130103629): CD4-1 molecule [K06454]
